Sucrose metabolism in Rahnella sikkimica

Class: Glycan biosynthesis. Proteins placed by automatic annotation (unreviewed entries).

Other members. Genes: BV494_22960 (A0A2L1UXW0), BV494_22070 (A0A2L1UYF3)
